# Csa11g099790 targets

Organism: Camelina sativa
Source: PlantRegMap
Method: promoter motif matches that lie in conserved elements or pass the FunTFBS conservation filter

Targets with a functional binding site (FunTFBS) (378):
Csa00555s180, Csa00641s060, Csa01g001410, Csa01g003430, Csa01g006400, Csa01g009400, Csa01g013510, Csa01g015470, Csa01g015480, Csa01g017010, Csa01g021720, Csa01g027890, Csa01g029590, Csa01g037920, Csa01g044340, Csa02g001320, Csa02g007980, Csa02g012810, Csa02g015800, Csa02g061660, Csa02g061670, Csa02g066970, Csa02g069740, Csa02g069820, Csa02g074260,
Csa02g075960, Csa03g004880, Csa03g011620, Csa03g013550, Csa03g016760, Csa03g018040, Csa03g019300, Csa03g022790, Csa03g023290, Csa03g024190, Csa03g024740, Csa03g026670, Csa03g027240, Csa03g029910, Csa03g030720, Csa03g030810, Csa03g031730, Csa03g032380, Csa03g036880, Csa04g011310, Csa04g013720, Csa04g034930, Csa04g034940, Csa04g036860, Csa04g037310,
Csa04g038710, Csa04g038980, Csa04g051150, Csa04g054020, Csa04g054930, Csa04g058110, Csa04g062110, Csa04g065420, Csa05g002270, Csa05g003060, Csa05g003610, Csa05g008700, Csa05g011690, Csa05g012210, Csa05g012710, Csa05g017670, Csa05g020400, Csa05g024580, Csa05g026870, Csa05g032080, Csa05g038370, Csa05g085220, Csa05g090130, Csa05g092520, Csa05g093120,
Csa05g093330, Csa05g093610, Csa06g004680, Csa06g005010, Csa06g015290, Csa06g020430, Csa06g027170, Csa06g027470, Csa06g029030, Csa06g029260, Csa06g033170, Csa06g044980, Csa06g049810, Csa06g050300, Csa06g053190, Csa07g002310, Csa07g003870, Csa07g007010, Csa07g010600, Csa07g012940, Csa07g016210, Csa07g016950, Csa07g019200, Csa07g027850, Csa07g029350,
Csa07g032870, Csa07g033580, Csa07g034140, Csa07g037450, Csa07g038820, Csa07g039180, Csa07g040550, Csa07g051230, Csa07g054350, Csa08g007170, Csa08g011070, Csa08g011080, Csa08g011210, Csa08g013940, Csa08g014420, Csa08g014700, Csa08g015340, Csa08g015600, Csa08g024440, Csa08g038990, Csa08g039050, Csa08g039080, Csa08g052230, Csa08g053270, Csa08g054150,
Csa08g054160, Csa08g055050, Csa08g059890, Csa09g001100, Csa09g003200, Csa09g009440, Csa09g014250, Csa09g035740, Csa09g037050, Csa09g050720, Csa09g051060, Csa09g052040, Csa09g059630, Csa09g071710, Csa09g077300, Csa09g079490, Csa09g083770, Csa09g086980, Csa09g087080, Csa09g087950, Csa09g092210, Csa09g092890, Csa09g095210, Csa10g001230, Csa10g001690,
Csa10g003340, Csa10g004250, Csa10g004260, Csa10g004490, Csa10g004740, Csa10g006950, Csa10g007780, Csa10g007990, Csa10g009250, Csa10g012300, Csa10g013280, Csa10g014930, Csa10g015100, Csa10g017640, Csa10g019260, Csa10g025460, Csa10g031510, Csa10g031680, Csa10g033110, Csa10g042360, Csa10g044830, Csa10g047360, Csa10g051630, Csa11g001680, Csa11g002770,
Csa11g007320, Csa11g009980, Csa11g010760, Csa11g017650, Csa11g025040, Csa11g025920, Csa11g028090, Csa11g030660, Csa11g033060, Csa11g034110, Csa11g035530, Csa11g038730, Csa11g041490, Csa11g041500, Csa11g053450, Csa11g058890, Csa11g060180, Csa11g061660, Csa11g069620, Csa11g070280, Csa11g071160, Csa11g074630, Csa11g074810, Csa11g075910, Csa11g085080,
Csa11g089970, Csa11g093610, Csa11g097120, Csa11g098720, Csa11g104640, Csa12g001190, Csa12g001200, Csa12g001570, Csa12g002950, Csa12g004210, Csa12g007790, Csa12g009120, Csa12g009390, Csa12g009400, Csa12g011340, Csa12g018160, Csa12g022960, Csa12g025240, Csa12g026410, Csa12g029760, Csa12g036500, Csa12g036910, Csa12g037090, Csa12g042190, Csa12g042650,
Csa12g068260, Csa12g078060, Csa12g083860, Csa13g007810, Csa13g008240, Csa13g009890, Csa13g014760, Csa13g017590, Csa13g018400, Csa13g025240, Csa13g036270, Csa13g048600, Csa13g052390, Csa13g052500, Csa13g057240, Csa14g004400, Csa14g004410, Csa14g005890, Csa14g008190, Csa14g013560, Csa14g014260, Csa14g014270, Csa14g015270, Csa14g016290, Csa14g016300,
Csa14g016510, Csa14g017630, Csa14g018440, Csa14g018720, Csa14g022180, Csa14g022260, Csa14g027240, Csa14g034160, Csa14g035670, Csa14g037580, Csa14g043180, Csa14g054480, Csa14g054490, Csa14g055430, Csa14g060510, Csa14g063370, Csa14g066070, Csa15g008590, Csa15g009600, Csa15g009880, Csa15g014830, Csa15g016520, Csa15g017160, Csa15g017260, Csa15g017270,
Csa15g019520, Csa15g023220, Csa15g027250, Csa15g030980, Csa15g031970, Csa15g041710, Csa15g076230, Csa15g076630, Csa15g082310, Csa15g082370, Csa16g004490, Csa16g005860, Csa16g007740, Csa16g009320, Csa16g009530, Csa16g010970, Csa16g014230, Csa16g014850, Csa16g014890, Csa16g015060, Csa16g016110, Csa16g027460, Csa16g031900, Csa16g031930, Csa16g032100,
Csa16g032290, Csa16g034080, Csa16g035730, Csa16g037900, Csa16g038750, Csa16g050400, Csa16g050790, Csa16g052480, Csa16g057440, Csa17g001930, Csa17g002310, Csa17g005610, Csa17g007060, Csa17g010210, Csa17g012410, Csa17g012420, Csa17g014520, Csa17g015850, Csa17g017230, Csa17g024240, Csa17g029130, Csa17g034800, Csa17g037470, Csa17g037480, Csa17g043230,
Csa17g046160, Csa17g048470, Csa17g071250, Csa17g090450, Csa17g094100, Csa17g095500, Csa17g096020, Csa18g002200, Csa18g003230, Csa18g024330, Csa18g025390, Csa18g026440, Csa18g029700, Csa18g029870, Csa18g036980, Csa18g038960, Csa18g039840, Csa19g004860, Csa19g005450, Csa19g005820, Csa19g008330, Csa19g008420, Csa19g013400, Csa19g014240, Csa19g018690,
Csa19g022670, Csa19g025290, Csa19g029630, Csa19g031500, Csa19g033360, Csa19g035660, Csa19g048260, Csa19g048530, Csa19g054690, Csa20g001270, Csa20g001500, Csa20g001840, Csa20g003640, Csa20g006030, Csa20g010310, Csa20g011930, Csa20g020400, Csa20g021690, Csa20g025930, Csa20g027070, Csa20g036480, Csa20g038900, Csa20g040780, Csa20g049190, Csa20g050470,
Csa20g054000, Csa20g074730, SYTB
